Phytoene biosynthesis in Streptomyces avermitilis MA-4680 = NBRC 14893

Class: Carotenoid biosynthesis. Proteins placed by automatic annotation (unreviewed entries).

Other members. Genes: crtB (SAVERM_1024, Q79ZK9), hopD (SAVERM_1653, Q82MK7)
